# Solute transport > porins > voltage-gated anion channel (VDAC)

Organism: Arabidopsis thaliana
Source: MapMan bin assignment (PLAZA 5.0)

Genes assigned to this bin (5):
AT5G37610, VDAC1, VDAC2, VDAC3, VDAC4

Identifier: 24.4.1
Parent bin: Solute transport > porins
